# Carbohydrate metabolism > trehalose metabolism

Organism: Chara braunii
Source: MapMan bin assignment (PLAZA 5.0)

Carbohydrate metabolism > trehalose metabolism > trehalose-6-phosphate phosphatase (2):
CBR_g38545, CBR_g818

Carbohydrate metabolism > trehalose metabolism > trehalase (1):
CBR_g24063

Identifier: 3.3
Parent bin: Carbohydrate metabolism
Child terms with annotated genes: Carbohydrate metabolism > trehalose metabolism > trehalose-6-phosphate phosphatase (2); Carbohydrate metabolism > trehalose metabolism > trehalase (1)
